Thiamine diphosphate biosynthesis in Peptoniphilus duerdenii ATCC BAA-1640

Class: Cofactor biosynthesis. Proteins placed by automatic annotation (unreviewed entries).

Sub-pathway: 4-methyl-5-(2-phosphoethyl)-thiazole from 5-(2-hydroxyethyl)-4-methylthiazole
Step 1 of 1: hydroxyethylthiazole kinase (EC 2.7.1.50). Genes: thiM (HMPREF9225_1568, E0NN29)
  5-(2-hydroxyethyl)-4-methylthiazole + ATP = 4-methyl-5-(2-phosphooxyethyl)-thiazole + ADP + H(+) [RHEA:24212]

Sub-pathway: thiamine phosphate from 4-amino-2-methyl-5-diphosphomethylpyrimidine and 4-methyl-5-(2-phosphoethyl)-thiazole
Step 1 of 1: thiamine phosphate synthase (EC 2.5.1.3). Genes: thiE (HMPREF9225_1567, E0NN28)
  2-[(2R,5Z)-2-carboxy-4-methylthiazol-5(2H)-ylidene]ethyl phosphate + 4-amino-2-methyl-5-(diphosphooxymethyl)pyrimidine + 2 H(+) = thiamine phosphate + CO2 + diphosphate [RHEA:47844]
  2-(2-carboxy-4-methylthiazol-5-yl)ethyl phosphate + 4-amino-2-methyl-5-(diphosphooxymethyl)pyrimidine + 2 H(+) = thiamine phosphate + CO2 + diphosphate [RHEA:47848]
  4-methyl-5-(2-phosphooxyethyl)-thiazole + 4-amino-2-methyl-5-(diphosphooxymethyl)pyrimidine + H(+) = thiamine phosphate + diphosphate [RHEA:22328]

Not placed at a step:
Member: tRNA uracil 4-sulfurtransferase (EC 2.8.1.4). Genes: thiI (HMPREF9225_1042, E0NLK3)
  [ThiI sulfur-carrier protein]-S-sulfanyl-L-cysteine + a uridine in tRNA + 2 reduced [2Fe-2S]-[ferredoxin] + ATP + H(+) = [ThiI sulfur-carrier protein]-L-cysteine + a 4-thiouridine in tRNA + 2 oxidized [2Fe-2S]-[ferredoxin] + AMP + diphosphate [RHEA:24176]
  [ThiS sulfur-carrier protein]-C-terminal Gly-Gly-AMP + S-sulfanyl-L-cysteinyl-[cysteine desulfurase] + AH2 = [ThiS sulfur-carrier protein]-C-terminal-Gly-aminoethanethioate + L-cysteinyl-[cysteine desulfurase] + A + AMP + 2 H(+) [RHEA:43340]
Member: phosphomethylpyrimidine synthase (EC 4.1.99.17). Genes: thiC (HMPREF9225_0649, E0NKG0)
  5-amino-1-(5-phospho-beta-D-ribosyl)imidazole + S-adenosyl-L-methionine = 4-amino-2-methyl-5-(phosphooxymethyl)pyrimidine + CO + 5'-deoxyadenosine + formate + L-methionine + 3 H(+) [RHEA:24840]
